EMBL GEMs Nitrobacter vulgaris Ab1: Lysine metabolism
Organism: Nitrobacter vulgaris Ab1
16 reactions and 7 genes.
The model file names no subsystems; reactions are grouped by the subsystem or pathway that their identifiers have in BiGG, VMH, KEGG or MetaCyc, so a group may be only a fragment of its pathway.

1. Lysine oxygenase, EC 1.13.12.2
   L-Lysine + O2 → CO2 + H+ + H2O + 5-Aminopentanamide  (cytosol)

2. APENTAMAH, EC 3.5.1.30
   H2O + 5-Aminopentanamide → 5-Aminopentanoate + Ammonia  (cytosol)

3. 5-aminopentanoate:2-oxoglutarate aminotransferase, EC 2.6.1.48
   2-Oxoglutarate + 5-Aminopentanoate ⇌ L-Glutamate + 5-Oxopentanoate  (cytosol)

4. 2 aminoadipate transaminase, EC 2.6.1.39
   L-Glutamate + 2 Oxoadipate ⇌ 2-Oxoglutarate + L 2 Aminoadipate  (cytosol)

5. Glutarate-semialdehyde:NAD+ oxidoreductase, EC 1.2.1.20
   H2O + NAD+ + 5-Oxopentanoate → 2 H+ + NADH + Glutarate  (cytosol)
   Genes: WP_079446400.1 or WP_087881143.1

6. Glutaryl-CoA synthetase, EC 6.2.1.6
   ATP + CoA + Glutarate → ADP + Phosphate + Glutaryl-CoA  (cytosol)
   Genes: WP_079445580.1

7. Glutaryl-CoA dehydrogenase (citosol), EC 1.3.99.7
   FAD + H+ + Glutaryl-CoA → Crotonoyl-CoA + CO2 + FADH2  (cytosol)
   Genes: WP_079445751.1

8. Lysine racemase, EC 5.1.1.9
   L-Lysine ⇌ D-Lysine  (cytosol)

9. D Lysinepyruvate aminotransferase
   Pyruvate + D-Lysine ⇌ D-Alanine + 6-Amino-2-oxohexanoate  (cytosol)

10. PPD2CSPp spontaneous cyclization reaction
   6-Amino-2-oxohexanoate ⇌ H2O + Delta1-Piperideine-2-carboxylate  (cytosol)

11. L PipecolateNADP 2 oxidoreductase, EC 1.5.1.21
   H+ + NADPH + Delta1-Piperideine-2-carboxylate → NADP+ + L-Pipecolate  (cytosol)

12. L Pipecolateoxygen 1 6 oxidoreductase, EC 1.5.3.7
   O2 + L-Pipecolate → H+ + Hydrogen peroxide + 2,3,4,5-Tetrahydropyridine-2-carboxylate  (cytosol)

13. AAPSAS, EC 1.2.1.31, 1.4.1.18
   H+ + H2O + 2,3,4,5-Tetrahydropyridine-2-carboxylate ⇌ L 2 Aminoadipate 6 semialdehyde  (cytosol)

14. L-aminoadipate-semialdehyde dehydrogenase (NADH), EC 1.2.1.31
   H2O + NAD+ + L 2 Aminoadipate 6 semialdehyde → 2 H+ + NADH + L 2 Aminoadipate  (cytosol)
   Genes: WP_079447545.1

15. 2 Oxoadipatelipoamde 2 oxidoreductase decarboxylating and acceptor succinylating, EC 1.2.4.2
   H+ + 2 Oxoadipate + Lipoamide → CO2 + S-Glutaryldihydrolipoamide  (cytosol)
   Genes: WP_079445620.1

16. Glutaryl CoAdihydrolipoamide S succinyltransferase, EC 2.3.1.61
   CoA + S-Glutaryldihydrolipoamide → Dihydrolipoamide + Glutaryl-CoA  (cytosol)
   Genes: WP_079445579.1